Organism: Oscillochloris trichoides DG-6. Proteins placed by automatic annotation (unreviewed entries).

Member: glucose-1-phosphate adenylyltransferase (EC 2.7.7.27). Genes: glgC (OSCT_1446, E1IDP5)
  alpha-D-glucose 1-phosphate + ATP + H(+) = ADP-alpha-D-glucose + diphosphate [RHEA:12120]
Other members. Genes: glgB (OSCT_2029, E1IFC8)

Pathway: glycogen biosynthesis (glycan biosynthesis) in Oscillochloris trichoides DG-6.
